Organism: Candidozyma duobushaemuli. Proteins placed by automatic annotation (unreviewed entries).

Sub-pathway: dUMP from dCTP (dUTP route)
Step 2 of 2: dUTP diphosphatase (EC 3.6.1.23). Genes: CXQ87_002949 (A0A2V1AC57)
  dUTP + H2O = dUMP + diphosphate + H(+) [RHEA:10248]

Pathway: dUMP biosynthesis (pyrimidine metabolism) in Candidozyma duobushaemuli.
